Organism: Marchantia polymorpha
Source: MapMan bin assignment (PLAZA 5.0)

Genes assigned to this bin (1):
- Mapoly0103s0052

MapMan bin: Cell cycle organisation > mitosis and meiosis > meiotic recombination > meiotic initiation > chromosome axis protein (ASY4)
Identifier: 13.3.5.1.6
Parent bin: Cell cycle organisation > mitosis and meiosis > meiotic recombination > meiotic initiation
